Chorismate biosynthesis in Leptospira alstonii serovar Pingchang str. 80-412

Class: Metabolic intermediate biosynthesis. Proteins placed by automatic annotation (unreviewed entries).

Sub-pathway: chorismate from D-erythrose 4-phosphate and phosphoenolpyruvate
Step 2 of 7: 3-dehydroquinate synthase (EC 4.2.3.4). Genes: aroB (LEP1GSC193_1428, T0FWB7)
  7-phospho-2-dehydro-3-deoxy-D-arabino-heptonate = 3-dehydroquinate + phosphate [RHEA:21968]
Step 3 of 7: 3-dehydroquinate dehydratase (EC 4.2.1.10). Genes: aroD (LEP1GSC193_2485, T0HBL0)
  3-dehydroquinate = 3-dehydroshikimate + H2O [RHEA:21096]
Step 4 of 7: shikimate dehydrogenase (NADP(+)) (EC 1.1.1.25). Genes: aroE (LEP1GSC193_1349, T0G4V6)
  shikimate + NADP(+) = 3-dehydroshikimate + NADPH + H(+) [RHEA:17737]
Step 5 of 7: shikimate kinase (EC 2.7.1.71). Genes: aroK (LEP1GSC193_1790, T0FXQ9)
  shikimate + ATP = 3-phosphoshikimate + ADP + H(+) [RHEA:13121]
Step 6 of 7: 3-phosphoshikimate 1-carboxyvinyltransferase (EC 2.5.1.19). Genes: aroA (LEP1GSC193_1385, T0H8L1)
  3-phosphoshikimate + phosphoenolpyruvate = 5-O-(1-carboxyvinyl)-3-phosphoshikimate + phosphate [RHEA:21256]
Step 7 of 7: chorismate synthase (EC 4.2.3.5). Genes: aroC (LEP1GSC193_2607, T0HBH9)
  5-O-(1-carboxyvinyl)-3-phosphoshikimate = chorismate + phosphate [RHEA:21020]
